Pathway: Taurine and hypotaurine metabolism - Pasteurella aerogenes
KEGG pathway paet00430
Organism: Pasteurella aerogenes (Prokaryotes > Bacteria > other Gammaproteobacteria > unclassified Pasteurellaceae)
Projected from a reference pathway through KEGG orthologs, so not all of it need apply to this organism.
Class: Metabolism > Metabolism of other amino acids

## Phosphate acetyltransferase-acetate kinase pathway, acetyl-CoA => acetate (module M00579, complete in this genome)
Step 1: Acetyl-CoA <=> Acetyl phosphate. Acetyl-CoA + Orthophosphate <=> CoA + Acetyl phosphate (R00230, EC 2.3.1.8). Catalysed by phosphate acetyltransferase: pta (NCTC13378_00682).
Step 2: Acetyl phosphate <=> Acetate. ATP + Acetate <=> ADP + Acetyl phosphate (R00315, EC 2.7.2.1). Catalysed by acetate kinase: ackA (NCTC13378_00683).

## Further reactions
  Taurine => 5-L-Glutamyl-taurine. (5-L-Glutamyl)-peptide + Taurine <=> Peptide + 5-L-Glutamyl-taurine (R01687, EC 2.3.2.2). Catalysed by gamma-glutamyltranspeptidase / glutathione hydrolase: ggt (NCTC13378_00367).

## Modules complete in this genome
  Phosphate acetyltransferase-acetate kinase pathway, acetyl-CoA => acetate (M00579)
